Folate biosynthesis - Ruminococcus champanellensis
KEGG pathway rch00790
Organism: Ruminococcus champanellensis (Prokaryotes > Bacteria > Clostridia > Ruminococcus)
Projected from a reference pathway through KEGG orthologs, so not all of it need apply to this organism.
Class: Metabolism > Metabolism of cofactors and vitamins

Tetrahydrofolate biosynthesis, GTP => THF (module M00126, partly present)
Step 1: GTP => Formamidopyrimidine nucleoside triphosphate. GTP + H2O <=> Formamidopyrimidine nucleoside triphosphate (R00428, EC 3.5.4.16). Catalysed by GTP cyclohydrolase IA: RUM_01150; GTP cyclohydrolase I: RUM_15150.
Step 2: Formamidopyrimidine nucleoside triphosphate => 2,5-Diaminopyrimidine nucleoside triphosphate. Formamidopyrimidine nucleoside triphosphate + H2O <=> 2,5-Diaminopyrimidine nucleoside triphosphate + Formate (R05046, EC 3.5.4.16). Catalysed by GTP cyclohydrolase IA: RUM_01150; GTP cyclohydrolase I: RUM_15150.
Step 3: 2,5-Diaminopyrimidine nucleoside triphosphate <=> 2,5-Diamino-6-(5'-triphosphoryl-3',4'-trihydroxy-2'-oxopentyl)-amino-4-oxopyrimidine (R05048, EC 3.5.4.16). Catalysed by GTP cyclohydrolase IA: RUM_01150; GTP cyclohydrolase I: RUM_15150.
Step 4: 2,5-Diamino-6-(5'-triphosphoryl-3',4'-trihydroxy-2'-oxopentyl)-amino-4-oxopyrimidine => 7,8-Dihydroneopterin 3'-triphosphate. 7,8-Dihydroneopterin 3'-triphosphate + H2O <=> 2,5-Diamino-6-(5'-triphosphoryl-3',4'-trihydroxy-2'-oxopentyl)-amino-4-oxopyrimidine (R04639, EC 3.5.4.16). Catalysed by GTP cyclohydrolase IA: RUM_01150; GTP cyclohydrolase I: RUM_15150.
Step 5: 7,8-Dihydroneopterin 3'-triphosphate => Dihydroneopterin phosphate. Reaction R04638. No gene is listed for this step.
Step 6: Dihydroneopterin phosphate => 7,8-Dihydroneopterin. Reaction R04621. No gene is listed for this step.
Step 7: 7,8-Dihydroneopterin => 6-(Hydroxymethyl)-7,8-dihydropterin. 7,8-Dihydroneopterin <=> Glycolaldehyde + 6-(Hydroxymethyl)-7,8-dihydropterin (R03504, EC 4.1.2.25). Catalysed by dihydroneopterin aldolase / 2-amino-4-hydroxy-6-hydroxymethyldihydropteridine diphosphokinase: RUM_01180.
Step 8: 6-(Hydroxymethyl)-7,8-dihydropterin => 6-Hydroxymethyl-7,8-dihydropterin diphosphate. ATP + 6-(Hydroxymethyl)-7,8-dihydropterin <=> AMP + 6-Hydroxymethyl-7,8-dihydropterin diphosphate (R03503, EC 2.7.6.3). Catalysed by dihydroneopterin aldolase / 2-amino-4-hydroxy-6-hydroxymethyldihydropteridine diphosphokinase: RUM_01180.
Step 9: From the product of step 7: 6-(Hydroxymethyl)-7,8-dihydropterin => Dihydropteroate. 6-(Hydroxymethyl)-7,8-dihydropterin + 4-Aminobenzoate <=> Dihydropteroate + H2O (R03066, EC 2.5.1.15). Catalysed by dihydropteroate synthase: RUM_01170.
Step 10: From the product of step 8: 6-Hydroxymethyl-7,8-dihydropterin diphosphate => Dihydropteroate. 6-Hydroxymethyl-7,8-dihydropterin diphosphate + 4-Aminobenzoate <=> Diphosphate + Dihydropteroate (R03067, EC 2.5.1.15). Catalysed by dihydropteroate synthase: RUM_01170.
Step 11: Dihydropteroate => Dihydrofolate. ATP + Dihydropteroate + L-Glutamate <=> ADP + Orthophosphate + Dihydrofolate (R02237, EC 6.3.2.12, 6.3.2.17). Catalysed by dihydrofolate synthase / folylpolyglutamate synthase: RUM_15190, RUM_01140.
Step 12: Dihydrofolate <=> Tetrahydrofolate. Tetrahydrofolate + NAD+ <=> Dihydrofolate + NADH + H+ (R00936, EC 1.5.1.3). Catalysed by dihydrofolate reductase: RUM_01190. Alternatively: Tetrahydrofolate + NADP+ <=> Dihydrofolate + NADPH + H+ (R00939, EC 1.5.1.3). Catalysed by dihydrofolate reductase: RUM_01190.

Further reactions
- Dihydrofolate <=> Folate. Dihydrofolate + NAD+ <=> Folate + NADH + H+ (R02235, EC 1.5.1.3). Catalysed by dihydrofolate reductase: RUM_01190.
- Folate => Tetrahydrofolate. Tetrahydrofolate + 2 NAD+ <=> Folate + 2 NADH + 2 H+ (R00937, EC 1.5.1.3). Catalysed by dihydrofolate reductase: RUM_01190.
- Tetrahydrofolate <=> THF-L-glutamate. ATP + Tetrahydrofolate + L-Glutamate <=> ADP + Orthophosphate + THF-L-glutamate (R00942, EC 6.3.2.17). Catalysed by dihydrofolate synthase / folylpolyglutamate synthase: RUM_15190, RUM_01140.
- Folate => Tetrahydrofolate. Tetrahydrofolate + 2 NADP+ <=> Folate + 2 NADPH + 2 H+ (R00940, EC 1.5.1.3). Catalysed by dihydrofolate reductase: RUM_01190.
- Dihydrofolate <=> Folate. Dihydrofolate + NADP+ <=> Folate + NADPH + H+ (R02236, EC 1.5.1.3). Catalysed by dihydrofolate reductase: RUM_01190.
- 7,8-Dihydrobiopterin => Tetrahydrobiopterin. Tetrahydrobiopterin + NADP+ <=> 7,8-Dihydrobiopterin + NADPH + H+ (R11765, EC 1.5.1.3). Catalysed by dihydrofolate reductase: RUM_01190.
- THF-polyglutamate <=> THF-polyglutamate. ATP + THF-polyglutamate(n) + L-Glutamate <=> ADP + Orthophosphate + THF-polyglutamate(n+1) (R04241, EC 6.3.2.17). Catalysed by dihydrofolate synthase / folylpolyglutamate synthase: RUM_15190, RUM_01140.

Compounds on the reference map, across all species
GTP; Tetrahydrofolate; 5-Phospho-alpha-D-ribose 1-diphosphate; 4-Hydroxybenzoate; Chorismate; Glycolaldehyde; Dihydrobiopterin; Tetrahydrobiopterin; Dihydrofolate; Folate; 4-Aminobenzoate; Sepiapterin; Dihydropteroate; 5,6,7,8-Tetrahydromethanopterin; 6-(Hydroxymethyl)-7,8-dihydropterin; 2,5-Diamino-6-(5-phospho-D-ribosylamino)pyrimidin-4(3H)-one; Pyrimidodiazepine; 7,8-Dihydrobiopterin; THF-polyglutamate; 6-Pyruvoyltetrahydropterin; 6-Lactoyl-5,6,7,8-tetrahydropterin; 6-Hydroxymethyl-7,8-dihydropterin diphosphate; 7,8-Dihydroneopterin; 7,8-Dihydroneopterin 3'-triphosphate; Formamidopyrimidine nucleoside triphosphate; 2,5-Diaminopyrimidine nucleoside triphosphate; Molybdopterin; Dihydroneopterin phosphate; Neopterin; 7,8-Dihydromethanopterin; 2,5-Diamino-6-(5'-triphosphoryl-3',4'-trihydroxy-2'-oxopentyl)-amino-4-oxopyrimidine; Biopterin; THF-L-glutamate; 4-Amino-4-deoxychorismate; 4a-Hydroxytetrahydrobiopterin; 7-Cyano-7-carbaguanine; 7-Aminomethyl-7-carbaguanine; Molybdoenzyme molybdenum cofactor; Precursor Z; Tetrahydrosarcinapterin; Adenylated molybdopterin; Guanylyl molybdenum cofactor; 6-Carboxy-5,6,7,8-tetrahydropterin; 7-Carboxy-7-carbaguanine; L-threo-Tetrahydrobiopterin; 4-(beta-D-Ribofuranosyl)aniline 5'-phosphate; N-[(7,8-Dihydropterin-6-yl)methyl]-4-(beta-D-ribofuranosyl)aniline 5'-phosphate; 7,8-Dihydroneopterin 2'-phosphate; 7,8-Dihydroneopterin 2',3'-cyclic phosphate; 5,6,7,8-Tetrahydromonapterin; 7,8-Dihydromonapterin; 7,8-Dihydroxanthopterin; 7,8-Dihydromonapterin 3'-triphosphate; 4-(beta-D-Ribofuranosyl)phenol 5'-phosphate; (8S)-3',8-Cyclo-7,8-dihydroguanosine 5'-triphosphate; Cytidylyl molybdenum cofactor; Thio-molybdenum cofactor; 6-(1'-Hydroxy-2'-oxopropyl)-tetrahydropterin

Related pathways
- Purine metabolism; Benzoate degradation; Phenylalanine, tyrosine and tryptophan biosynthesis; One carbon pool by folate; Methane metabolism
